MapMan bin: Protein biosynthesis > translation initiation > Pre-Initiation Complex (PIC) module > eIF2 Met-tRNA binding factor activity > eIF2-GTP hydrolysis activating factor (eIF5)
Species: Physcomitrium patens
Database: MapMan bin assignment (PLAZA 5.0)
Identifier: 17.4.1.2.2
Parent bin: Protein biosynthesis > translation initiation > Pre-Initiation Complex (PIC) module > eIF2 Met-tRNA binding factor activity

Genes assigned to this bin (4):
- Pp3c6_10500
- Pp3c5_20035
- Pp3c6_10501
- Pp3c5_20030
